Organism: Polaribacter reichenbachii. Proteins placed by automatic annotation (unreviewed entries).

Sub-pathway: L-glutamate 5-semialdehyde from L-glutamate
Step 1 of 2: glutamate 5-kinase (EC 2.7.2.11). Genes: proB (LPB301_09160, A0A1B8U058)
  L-glutamate + ATP = L-glutamyl 5-phosphate + ADP [RHEA:14877]
Step 2 of 2: glutamate-5-semialdehyde dehydrogenase (EC 1.2.1.41). Genes: proA (LPB301_09155, A0A1B8U054)
  L-glutamate 5-semialdehyde + phosphate + NADP(+) = L-glutamyl 5-phosphate + NADPH + H(+) [RHEA:19541]

Sub-pathway: L-proline from L-glutamate 5-semialdehyde
Step 1 of 1: pyrroline-5-carboxylate reductase (EC 1.5.1.2). Genes: proC (LPB301_09145, A0A1B8U063)
  L-proline + NADP(+) = (S)-1-pyrroline-5-carboxylate + NADPH + 2 H(+) [RHEA:14109]
  L-proline + NAD(+) = (S)-1-pyrroline-5-carboxylate + NADH + 2 H(+) [RHEA:14105]

Not placed at a step:
Other members. Genes: rocD (LPB301_16145, A0A1B8TPL3)

Pathway: L-proline biosynthesis (amino-acid biosynthesis) in Polaribacter reichenbachii.
